Organism: Carica papaya
Source: MapMan bin assignment (PLAZA 5.0)

Genes assigned to this bin (2):
- Cpa.g.sc743.1
- Cpa.g.sc92.86

MapMan bin: Amino acid metabolism > degradation > branched-chain amino acid > leucine > hydroxymethylglutaryl-CoA lyase
Identifier: 4.2.7.5.2
Parent bin: Amino acid metabolism > degradation > branched-chain amino acid > leucine
